MapMan bin: Lipid metabolism > lipid degradation > fatty acid degradation > alpha-oxidation > alpha dioxygenase
Species: Aquilegia oxysepala
Database: MapMan bin assignment (PLAZA 5.0)
Identifier: 5.7.3.4.1
Parent bin: Lipid metabolism > lipid degradation > fatty acid degradation > alpha-oxidation

Genes assigned to this bin (1):
- Aqoxy3G03058_Aqoxy3G03059
